# Butanoate metabolism - Pediococcus inopinatus
KEGG pathway pio00650
Organism: Pediococcus inopinatus (Prokaryotes > Bacteria > Bacilli > Pediococcus)
Projected from a reference pathway through KEGG orthologs, so not all of it need apply to this organism.
Only part of this genome's gene assignments is listed here.
Class: Metabolism > Carbohydrate metabolism

## Reactions
* Acetoacetyl-CoA + Acetyl-CoA => (S)-3-Hydroxy-3-methylglutaryl-CoA. (S)-3-Hydroxy-3-methylglutaryl-CoA + CoA <=> Acetyl-CoA + H2O + Acetoacetyl-CoA (R01978, EC 2.3.3.10). Catalysed by hydroxymethylglutaryl-CoA synthase: PI20285_04670.
* Succinate semialdehyde => Succinate. Succinate semialdehyde + NAD+ + H2O <=> Succinate + NADH + H+ (R00713, EC 1.2.1.16). Catalysed by succinate-semialdehyde dehydrogenase / glutarate-semialdehyde dehydrogenase: PI20285_08710.
* Succinate semialdehyde => Succinate. Succinate semialdehyde + NADP+ + H2O <=> Succinate + NADPH + H+ (R00714, EC 1.2.1.16, 1.2.1.79). Catalysed by succinate-semialdehyde dehydrogenase / glutarate-semialdehyde dehydrogenase: PI20285_08710.
* Pyruvate => (S)-2-Acetolactate. (S)-2-Acetolactate + CO2 <=> 2 Pyruvate (R00226, EC 2.2.1.6). Catalysed by acetolactate synthase I/II/III large subunit: PI20285_10925.
* (S)-2-Acetolactate => (R)-Acetoin. (S)-2-Acetolactate <=> (R)-Acetoin + CO2 (R02948, EC 4.1.1.5). Catalysed by acetolactate decarboxylase: PI20285_10930.
* (R)-Acetoin <=> (R,R)-Butane-2,3-diol. (R,R)-Butane-2,3-diol + NAD+ <=> (R)-Acetoin + NADH + H+ (R02946, EC 1.1.1.4). Catalysed by meso-butanediol dehydrogenase / (S,S)-butanediol dehydrogenase / diacetyl reductase: PI20285_00035, PI20285_10430.
* Diacetyl => (R)-Acetoin. (R)-Acetoin + NAD+ <=> Diacetyl + NADH + H+ (R02855, EC 1.1.1.303). Catalysed by meso-butanediol dehydrogenase / (S,S)-butanediol dehydrogenase / diacetyl reductase: PI20285_00035, PI20285_10430.
* Diacetyl => (S)-Acetoin. Diacetyl + NADH + H+ <=> (S)-Acetoin + NAD+ (R09078, EC 1.1.1.304). Catalysed by meso-butanediol dehydrogenase / (S,S)-butanediol dehydrogenase / diacetyl reductase: PI20285_00035, PI20285_10430.
* (S)-Acetoin <=> (S,S)-Butane-2,3-diol. (S,S)-Butane-2,3-diol + NAD+ <=> (S)-Acetoin + NADH + H+ (R03707, EC 1.1.1.76). Catalysed by meso-butanediol dehydrogenase / (S,S)-butanediol dehydrogenase / diacetyl reductase: PI20285_00035, PI20285_10430.
* meso-2,3-Butanediol <=> (R)-Acetoin. meso-2,3-Butanediol + NAD+ <=> (R)-Acetoin + NADH + H+ (R10505, EC 1.1.1.-). Catalysed by meso-butanediol dehydrogenase / (S,S)-butanediol dehydrogenase / diacetyl reductase: PI20285_00035, PI20285_10430.
